Pathway: alpha-Linolenic acid metabolism - Sinocyclocheilus rhinocerous
KEGG pathway srx00592
Organism: Sinocyclocheilus rhinocerous (Eukaryotes > Animals > Fishes > Cypriniformes)
Genes are placed on KEGG's reference pathway by orthology. The organism may not use every step.
Class: Metabolism > Lipid metabolism

Reactions
* OPC8-CoA => trans-2-Enoyl-OPC8-CoA. OPC8-CoA + FAD <=> trans-2-Enoyl-OPC8-CoA + FADH2 (R07888, EC 1.3.3.6). Catalysed by acyl-CoA oxidase: acox3 (107708257), acox1 (107715490).
* 3-Oxo-OPC8-CoA => OPC6-CoA. OPC6-CoA + Acetyl-CoA <=> CoA + 3-Oxo-OPC8-CoA (R07891, EC 2.3.1.16). Catalysed by acetyl-CoA acyltransferase 1: 107741015, 107758307.
* OPC6-CoA => trans-2-Enoyl-OPC6-CoA. OPC6-CoA + FAD <=> trans-2-Enoyl-OPC6-CoA + FADH2 (R07892, EC 1.3.3.6). Catalysed by acyl-CoA oxidase: acox3, acox1.
* 3-Oxo-OPC6-CoA => OPC4-CoA. OPC4-CoA + Acetyl-CoA <=> CoA + 3-Oxo-OPC6-CoA (R07895, EC 2.3.1.16). Catalysed by acetyl-CoA acyltransferase 1: 107741015, 107758307.
* OPC4-CoA => trans-2-Enoyl-OPC4-CoA. OPC4-CoA + FAD <=> trans-2-Enoyl-OPC4-CoA + FADH2 (R07896, EC 1.3.3.6). Catalysed by acyl-CoA oxidase: acox3, acox1.
* 3-Oxo-OPC4-CoA => (+)-7-Isojasmonic acid CoA. (+)-7-Isojasmonic acid CoA + Acetyl-CoA <=> CoA + 3-Oxo-OPC4-CoA (R07899, EC 2.3.1.16). Catalysed by acetyl-CoA acyltransferase 1: 107741015, 107758307.
* (9Z,12Z,15Z)-Octadecatrienoic acid => Stearidonic acid. (9Z,12Z,15Z)-Octadecatrienoic acid + Reduced acceptor + Oxygen <=> Stearidonic acid + Acceptor + 2 H2O (R07861, EC 1.14.19.-). Catalysed by acyl-CoA 6-desaturase (Delta-6 desaturase): fads2 (107754339).
* Phosphatidylcholine => (9Z,12Z,15Z)-Octadecatrienoic acid. Phosphatidylcholine + H2O <=> 1-Acyl-sn-glycero-3-phosphocholine + (9Z,12Z,15Z)-Octadecatrienoic acid (R07859, EC 3.1.1.4). Catalysed by secretory phospholipase A2: 107706757, pla2g3 (107712110), pla2g12b (107717826), 107727130, 107736597, pla2g10 (107745603), 107752378, 107753147, 107753148, 107754746, 107758694, pla2g12a (107758864); phospholipase B1, membrane-associated: 107715939, 107721335, 107721878; cytosolic phospholipase A2: 107714036, 107714044, 107714054, 107715676, 107717062, 107717115, 107718137, 107719348, 107719349, 107722605, 107726419, 107732366, 107733547, 107733548, pla2g4c (107739533); calcium-independent phospholipase A2: 107717654, pla2g6 (107720373); HRAS-like suppressor 3: 107730056, 107730656, 107741629, 107756446, 107756493.
* Phosphatidylcholine => (9Z,12Z,15Z)-Octadecatrienoic acid. Phosphatidylcholine + H2O <=> 2-Acyl-sn-glycero-3-phosphocholine + (9Z,12Z,15Z)-Octadecatrienoic acid (R07860, EC 3.1.1.32). Catalysed by HRAS-like suppressor 3: 107730056, 107730656, 107741629, 107756446, 107756493.
